Fatty acid degradation - Symphalangus syndactylus (siamang)
KEGG pathway ssyn00071
Organism: Symphalangus syndactylus (siamang) (Eukaryotes > Animals > Mammals > Primates)
Derived from the reference map by orthology, which does not show that the pathway is active here.
Class: Metabolism > Lipid metabolism

beta-Oxidation (module M00087, complete in this genome):
Step 1: Palmitoyl-CoA => trans-Hexadec-2-enoyl-CoA. Palmitoyl-CoA + FAD <=> trans-Hexadec-2-enoyl-CoA + FADH2 (R01279, EC 1.3.3.6, 1.3.8.7, 1.3.8.8, 1.3.8.9). Catalysed by acyl-CoA oxidase: ACOX1 (129462270), ACOX3 (129464487); acyl-CoA dehydrogenase: ACADM (134733657); long-chain-acyl-CoA dehydrogenase: ACADL (129488368); very long chain acyl-CoA dehydrogenase: ACADVL (129470623).
Step 2: trans-Hexadec-2-enoyl-CoA <=> (S)-3-Hydroxyhexadecanoyl-CoA. (S)-3-Hydroxyhexadecanoyl-CoA <=> trans-Hexadec-2-enoyl-CoA + H2O (R04738, EC 4.2.1.17). Catalysed by enoyl-CoA hydratase: ECHS1 (129464005); enoyl-CoA hydratase / 3-hydroxyacyl-CoA dehydrogenase / 3,2-trans-enoyl-CoA isomerase: EHHADH (134733161); enoyl-CoA hydratase / long-chain 3-hydroxyacyl-CoA dehydrogenase: HADHA (129467997), 129483408.
Step 3: (S)-3-Hydroxyhexadecanoyl-CoA <=> 3-Oxopalmitoyl-CoA. (S)-3-Hydroxyhexadecanoyl-CoA + NAD+ <=> 3-Oxopalmitoyl-CoA + NADH + H+ (R04737, EC 1.1.1.211, 1.1.1.35). Catalysed by 3-hydroxyacyl-CoA dehydrogenase: HADH (129492014); enoyl-CoA hydratase / 3-hydroxyacyl-CoA dehydrogenase / 3,2-trans-enoyl-CoA isomerase: EHHADH; enoyl-CoA hydratase / long-chain 3-hydroxyacyl-CoA dehydrogenase: HADHA, 129483408.
Step 4: 3-Oxopalmitoyl-CoA <=> Tetradecanoyl-CoA + Acetyl-CoA. Tetradecanoyl-CoA + Acetyl-CoA <=> CoA + 3-Oxopalmitoyl-CoA (R03991, EC 2.3.1.16). Catalysed by acetyl-CoA acyltransferase 2: ACAA2 (129493468); acetyl-CoA acyltransferase: HADHB (129467778); acetyl-CoA acyltransferase 1: ACAA1 (129484656).
Step 5: Tetradecanoyl-CoA => trans-Tetradec-2-enoyl-CoA. Tetradecanoyl-CoA + FAD <=> trans-Tetradec-2-enoyl-CoA + FADH2 (R03990, EC 1.3.3.6, 1.3.8.7, 1.3.8.8, 1.3.8.9). Catalysed by acyl-CoA oxidase: ACOX1, ACOX3; acyl-CoA dehydrogenase: ACADM; long-chain-acyl-CoA dehydrogenase: ACADL; very long chain acyl-CoA dehydrogenase: ACADVL.
Step 6: trans-Tetradec-2-enoyl-CoA <=> (S)-3-Hydroxytetradecanoyl-CoA. (S)-3-Hydroxytetradecanoyl-CoA <=> trans-Tetradec-2-enoyl-CoA + H2O (R04740, EC 4.2.1.17). Catalysed by enoyl-CoA hydratase: ECHS1; enoyl-CoA hydratase / 3-hydroxyacyl-CoA dehydrogenase / 3,2-trans-enoyl-CoA isomerase: EHHADH; enoyl-CoA hydratase / long-chain 3-hydroxyacyl-CoA dehydrogenase: HADHA, 129483408.
Step 7: (S)-3-Hydroxytetradecanoyl-CoA <=> 3-Oxotetradecanoyl-CoA. (S)-3-Hydroxytetradecanoyl-CoA + NAD+ <=> 3-Oxotetradecanoyl-CoA + NADH (R04739, EC 1.1.1.211, 1.1.1.35). Catalysed by 3-hydroxyacyl-CoA dehydrogenase: HADH; enoyl-CoA hydratase / 3-hydroxyacyl-CoA dehydrogenase / 3,2-trans-enoyl-CoA isomerase: EHHADH; enoyl-CoA hydratase / long-chain 3-hydroxyacyl-CoA dehydrogenase: HADHA, 129483408.
Step 8: 3-Oxotetradecanoyl-CoA <=> Lauroyl-CoA + Acetyl-CoA. Lauroyl-CoA + Acetyl-CoA <=> CoA + 3-Oxotetradecanoyl-CoA (R03858, EC 2.3.1.16). Catalysed by acetyl-CoA acyltransferase 2: ACAA2; acetyl-CoA acyltransferase: HADHB; acetyl-CoA acyltransferase 1: ACAA1.
Step 9: Lauroyl-CoA => 2-trans-Dodecenoyl-CoA. Lauroyl-CoA + FAD <=> 2-trans-Dodecenoyl-CoA + FADH2 (R03857, EC 1.3.3.6, 1.3.8.7, 1.3.8.8). Catalysed by acyl-CoA oxidase: ACOX1, ACOX3; acyl-CoA dehydrogenase: ACADM; long-chain-acyl-CoA dehydrogenase: ACADL.
Step 10: 2-trans-Dodecenoyl-CoA <=> (S)-3-Hydroxydodecanoyl-CoA. (S)-3-Hydroxydodecanoyl-CoA <=> 2-trans-Dodecenoyl-CoA + H2O (R04170, EC 4.2.1.17). Catalysed by enoyl-CoA hydratase: ECHS1; enoyl-CoA hydratase / 3-hydroxyacyl-CoA dehydrogenase / 3,2-trans-enoyl-CoA isomerase: EHHADH; enoyl-CoA hydratase / long-chain 3-hydroxyacyl-CoA dehydrogenase: HADHA, 129483408.
Step 11: (S)-3-Hydroxydodecanoyl-CoA <=> 3-Oxododecanoyl-CoA. (S)-3-Hydroxydodecanoyl-CoA + NAD+ <=> 3-Oxododecanoyl-CoA + NADH + H+ (R04741, EC 1.1.1.211, 1.1.1.35). Catalysed by 3-hydroxyacyl-CoA dehydrogenase: HADH; enoyl-CoA hydratase / 3-hydroxyacyl-CoA dehydrogenase / 3,2-trans-enoyl-CoA isomerase: EHHADH; enoyl-CoA hydratase / long-chain 3-hydroxyacyl-CoA dehydrogenase: HADHA, 129483408.
Step 12: 3-Oxododecanoyl-CoA <=> Decanoyl-CoA + Acetyl-CoA. Decanoyl-CoA + Acetyl-CoA <=> CoA + 3-Oxododecanoyl-CoA (R04742, EC 2.3.1.16). Catalysed by acetyl-CoA acyltransferase 2: ACAA2; acetyl-CoA acyltransferase: HADHB; acetyl-CoA acyltransferase 1: ACAA1.
Step 13: Decanoyl-CoA => trans-Dec-2-enoyl-CoA. Decanoyl-CoA + FAD <=> trans-Dec-2-enoyl-CoA + FADH2 (R04754, EC 1.3.3.6, 1.3.8.7, 1.3.8.8). Catalysed by acyl-CoA oxidase: ACOX1, ACOX3; acyl-CoA dehydrogenase: ACADM; long-chain-acyl-CoA dehydrogenase: ACADL.
Step 14: trans-Dec-2-enoyl-CoA <=> (S)-Hydroxydecanoyl-CoA. (S)-Hydroxydecanoyl-CoA <=> trans-Dec-2-enoyl-CoA + H2O (R04744, EC 4.2.1.17). Catalysed by enoyl-CoA hydratase: ECHS1; enoyl-CoA hydratase / 3-hydroxyacyl-CoA dehydrogenase / 3,2-trans-enoyl-CoA isomerase: EHHADH; enoyl-CoA hydratase / long-chain 3-hydroxyacyl-CoA dehydrogenase: HADHA, 129483408.
Step 15: (S)-Hydroxydecanoyl-CoA <=> 3-Oxodecanoyl-CoA. (S)-Hydroxydecanoyl-CoA + NAD+ <=> 3-Oxodecanoyl-CoA + NADH + H+ (R04743, EC 1.1.1.211, 1.1.1.35). Catalysed by 3-hydroxyacyl-CoA dehydrogenase: HADH; enoyl-CoA hydratase / 3-hydroxyacyl-CoA dehydrogenase / 3,2-trans-enoyl-CoA isomerase: EHHADH; enoyl-CoA hydratase / long-chain 3-hydroxyacyl-CoA dehydrogenase: HADHA, 129483408.
Step 16: 3-Oxodecanoyl-CoA <=> Octanoyl-CoA + Acetyl-CoA. Octanoyl-CoA + Acetyl-CoA <=> CoA + 3-Oxodecanoyl-CoA (R03778, EC 2.3.1.16). Catalysed by acetyl-CoA acyltransferase 2: ACAA2; acetyl-CoA acyltransferase: HADHB; acetyl-CoA acyltransferase 1: ACAA1.
Step 17: Octanoyl-CoA => trans-Oct-2-enoyl-CoA. Octanoyl-CoA + FAD <=> trans-Oct-2-enoyl-CoA + FADH2 (R03777, EC 1.3.3.6, 1.3.8.7, 1.3.8.8). Catalysed by acyl-CoA oxidase: ACOX1, ACOX3; acyl-CoA dehydrogenase: ACADM; long-chain-acyl-CoA dehydrogenase: ACADL.
Step 18: trans-Oct-2-enoyl-CoA <=> (S)-3-Hydroxyoctanoyl-CoA. (S)-3-Hydroxyoctanoyl-CoA <=> trans-Oct-2-enoyl-CoA + H2O (R04746, EC 4.2.1.17). Catalysed by enoyl-CoA hydratase: ECHS1; enoyl-CoA hydratase / 3-hydroxyacyl-CoA dehydrogenase / 3,2-trans-enoyl-CoA isomerase: EHHADH; enoyl-CoA hydratase / long-chain 3-hydroxyacyl-CoA dehydrogenase: HADHA, 129483408.
Step 19: (S)-3-Hydroxyoctanoyl-CoA <=> 3-Oxooctanoyl-CoA. (S)-3-Hydroxyoctanoyl-CoA + NAD+ <=> 3-Oxooctanoyl-CoA + NADH + H+ (R04745, EC 1.1.1.211, 1.1.1.35). Catalysed by 3-hydroxyacyl-CoA dehydrogenase: HADH; enoyl-CoA hydratase / 3-hydroxyacyl-CoA dehydrogenase / 3,2-trans-enoyl-CoA isomerase: EHHADH; enoyl-CoA hydratase / long-chain 3-hydroxyacyl-CoA dehydrogenase: HADHA, 129483408.
Step 20: 3-Oxooctanoyl-CoA <=> Hexanoyl-CoA + Acetyl-CoA. Hexanoyl-CoA + Acetyl-CoA <=> CoA + 3-Oxooctanoyl-CoA (R04747, EC 2.3.1.16). Catalysed by acetyl-CoA acyltransferase 2: ACAA2; acetyl-CoA acyltransferase: HADHB; acetyl-CoA acyltransferase 1: ACAA1.
Step 21: Hexanoyl-CoA => trans-Hex-2-enoyl-CoA. Hexanoyl-CoA + FAD <=> trans-Hex-2-enoyl-CoA + FADH2 (R04751, EC 1.3.3.6, 1.3.8.1, 1.3.8.5, 1.3.8.7, 1.3.8.8). Catalysed by acyl-CoA oxidase: ACOX1, ACOX3; butyryl-CoA dehydrogenase: ACADS (129460132); acyl-CoA dehydrogenase: ACADM; long-chain-acyl-CoA dehydrogenase: ACADL; short-chain 2-methylacyl-CoA dehydrogenase: ACADSB (129464931).
Step 22: trans-Hex-2-enoyl-CoA <=> (S)-Hydroxyhexanoyl-CoA. (S)-Hydroxyhexanoyl-CoA <=> trans-Hex-2-enoyl-CoA + H2O (R04749, EC 4.2.1.17). Catalysed by enoyl-CoA hydratase: ECHS1; enoyl-CoA hydratase / 3-hydroxyacyl-CoA dehydrogenase / 3,2-trans-enoyl-CoA isomerase: EHHADH; enoyl-CoA hydratase / long-chain 3-hydroxyacyl-CoA dehydrogenase: HADHA, 129483408.
Step 23: (S)-Hydroxyhexanoyl-CoA <=> 3-Oxohexanoyl-CoA. (S)-Hydroxyhexanoyl-CoA + NAD+ <=> 3-Oxohexanoyl-CoA + NADH + H+ (R04748, EC 1.1.1.211, 1.1.1.35). Catalysed by 3-hydroxyacyl-CoA dehydrogenase: HADH; enoyl-CoA hydratase / 3-hydroxyacyl-CoA dehydrogenase / 3,2-trans-enoyl-CoA isomerase: EHHADH; enoyl-CoA hydratase / long-chain 3-hydroxyacyl-CoA dehydrogenase: HADHA, 129483408.
Step 24: 3-Oxohexanoyl-CoA <=> Butanoyl-CoA + Acetyl-CoA. Acetyl-CoA + Butanoyl-CoA <=> CoA + 3-Oxohexanoyl-CoA (R01177, EC 2.3.1.16, 2.3.1.9). Catalysed by acetyl-CoA C-acetyltransferase: ACAT2 (129476162), ACAT1 (129479607); acetyl-CoA acyltransferase 2: ACAA2; acetyl-CoA acyltransferase: HADHB; acetyl-CoA acyltransferase 1: ACAA1.
Step 25: Butanoyl-CoA => Crotonoyl-CoA. Butanoyl-CoA + FAD <=> FADH2 + Crotonoyl-CoA (R01175, EC 1.3.3.6, 1.3.8.1, 1.3.8.7). Catalysed by acyl-CoA oxidase: ACOX1, ACOX3; butyryl-CoA dehydrogenase: ACADS; acyl-CoA dehydrogenase: ACADM; short-chain 2-methylacyl-CoA dehydrogenase: ACADSB.
Step 26: Crotonoyl-CoA <=> (S)-3-Hydroxybutanoyl-CoA. (S)-3-Hydroxybutanoyl-CoA <=> Crotonoyl-CoA + H2O (R03026, EC 4.2.1.17). Catalysed by enoyl-CoA hydratase: ECHS1; enoyl-CoA hydratase / 3-hydroxyacyl-CoA dehydrogenase / 3,2-trans-enoyl-CoA isomerase: EHHADH; enoyl-CoA hydratase / long-chain 3-hydroxyacyl-CoA dehydrogenase: HADHA, 129483408.
Step 27: (S)-3-Hydroxybutanoyl-CoA <=> Acetoacetyl-CoA. (S)-3-Hydroxybutanoyl-CoA + NAD+ <=> Acetoacetyl-CoA + NADH + H+ (R01975, EC 1.1.1.35). Catalysed by 3-hydroxyacyl-CoA dehydrogenase: HADH; enoyl-CoA hydratase / 3-hydroxyacyl-CoA dehydrogenase / 3,2-trans-enoyl-CoA isomerase: EHHADH.
Step 28: Acetoacetyl-CoA <=> Acetyl-CoA. 2 Acetyl-CoA <=> CoA + Acetoacetyl-CoA (R00238, EC 2.3.1.16, 2.3.1.9). Catalysed by acetyl-CoA C-acetyltransferase: ACAT2, ACAT1; acetyl-CoA acyltransferase 2: ACAA2; acetyl-CoA acyltransferase: HADHB; acetyl-CoA acyltransferase 1: ACAA1.

Further reactions:
- Hexadecanoic acid <=> Palmitoyl-CoA. ATP + Hexadecanoic acid + CoA <=> AMP + Palmitoyl-CoA + Diphosphate (R01280, EC 6.2.1.3). Catalysed by long-chain-fatty-acid---CoA ligase: ACSL5 (129466065), ACSL4 (129475148), ACSL1 (129481310), ACSL3 (129488502), ACSL6 (129493327); long-chain-fatty-acid---CoA ligase: ACSBG2 (129460442), ACSBG1 (129482193).
- L-Palmitoylcarnitine => Palmitoyl-CoA. Palmitoyl-CoA + L-Carnitine <=> CoA + L-Palmitoylcarnitine (R01923, EC 2.3.1.21). Catalysed by carnitine O-palmitoyltransferase 1, liver isoform: CPT1A (129478799); carnitine O-palmitoyltransferase 2: CPT2 (129458331); carnitine O-palmitoyltransferase 1, muscle isoform: CPT1B (129467226); carnitine O-palmitoyltransferase 1, brain isoform: CPT1C (129459928).
- Glutaryl-CoA => Crotonoyl-CoA. Glutaryl-CoA + FAD <=> FADH2 + Crotonoyl-CoA + CO2 (R02487, EC 1.3.8.6). Catalysed by glutaryl-CoA dehydrogenase: GCDH (129459681).
- cis,cis-3,6-Dodecadienoyl-CoA <=> trans,cis-Lauro-2,6-dienoyl-CoA (R04756, EC 5.3.3.8). Catalysed by enoyl-CoA hydratase / 3-hydroxyacyl-CoA dehydrogenase / 3,2-trans-enoyl-CoA isomerase: EHHADH; Delta3-Delta2-enoyl-CoA isomerase: ECI1 (129462655); Delta3-Delta2-enoyl-CoA isomerase: ECI2 (129473676).
- Primary alcohol <=> Aldehyde. Primary alcohol + NAD+ <=> Aldehyde + NADH + H+ (R00623, EC 1.1.1.1). Catalysed by S-(hydroxymethyl)glutathione dehydrogenase / alcohol dehydrogenase: ADH5 (129492091); alcohol dehydrogenase 1/7: ADH7 (129492082), 129492085, 129492086, ADH1B (129492092); alcohol dehydrogenase 6: ADH6 (129492087); alcohol dehydrogenase 4: ADH4 (129492084).
- Aldehyde <=> Fatty acid. Aldehyde + NAD+ + H2O <=> Fatty acid + NADH + H+ (R00631, EC 1.2.1.3). Catalysed by aldehyde dehydrogenase (NAD+): ALDH2 (129460614), ALDH3A2 (129462227), ALDH1B1 (129490141); aldehyde dehydrogenase family 9 member A1: ALDH9A1 (134733979); aldehyde dehydrogenase family 7 member A1: ALDH7A1 (129493236).
- Fatty acid => omega-Hydroxy fatty acid. Fatty acid + Oxygen + [Reduced NADPH---hemoprotein reductase] <=> omega-Hydroxy fatty acid + [Oxidized NADPH---hemoprotein reductase] + H2O (R01348, EC 1.14.14.80). Catalysed by long-chain fatty acid omega-monooxygenase: CYP2U1 (129492015).

Modules complete in this genome:
- beta-Oxidation, acyl-CoA synthesis (M00086)
- beta-Oxidation (M00087)
